A KEGG organism pathway
Organism: Aequorivita sublithincola (Prokaryotes > Bacteria > Bacteroidota > Aequorivita)
Derived from the reference map by orthology, which does not show that the pathway is active here.

Genes:
- Aeqsu_1485: 5,10-methenyltetrahydrofolate synthetase [K01934; EC 6.3.3.2]
- Aeqsu_0718: dihydrofolate reductase [K00287; EC 1.5.1.3]
- Aeqsu_2459: glycine/serine hydroxymethyltransferase [K00600; EC 2.1.2.1]
- Aeqsu_0711: thymidylate synthase [K00560; EC 2.1.1.45]
- Aeqsu_1838: cobalamin-dependent methionine synthase I [K00548; EC 2.1.1.13]
- Aeqsu_1840: methionine synthase (B12-dependent) [K00548; EC 2.1.1.13]

This pathway is Folate transport and metabolism - Aequorivita sublithincola.
KEGG pathway asl04981
Class: Organismal Systems > Digestive system
